Organism: Adlercreutzia rubneri. Proteins placed by automatic annotation (unreviewed entries).

Sub-pathway: N(1)-(5-phospho-D-ribosyl)glycinamide from 5-phospho-alpha-D-ribose 1-diphosphate
Step 1 of 2: amidophosphoribosyltransferase (EC 2.4.2.14). Genes: GO707_02310 (A0A7K1T358), purF (GO707_07450, A0A7K1T5Z0)
  5-phospho-beta-D-ribosylamine + L-glutamate + diphosphate = 5-phospho-alpha-D-ribose 1-diphosphate + L-glutamine + H2O [RHEA:14905]
Step 2 of 2: phosphoribosylamine--glycine ligase (EC 6.3.4.13). Genes: purD (GO707_10835, A0A7K1T7V1)
  5-phospho-beta-D-ribosylamine + glycine + ATP = N(1)-(5-phospho-beta-D-ribosyl)glycinamide + ADP + phosphate + H(+) [RHEA:17453]

Sub-pathway: N(2)-formyl-N(1)-(5-phospho-D-ribosyl)glycinamide from N(1)-(5-phospho-D-ribosyl)glycinamide (10-formyl THF route)
Step 1 of 1: phosphoribosylglycinamide formyltransferase 1 (EC 2.1.2.2). Genes: purN (GO707_07440, A0A7K1T5Z3)
  N(1)-(5-phospho-beta-D-ribosyl)glycinamide + (6R)-10-formyltetrahydrofolate = N(2)-formyl-N(1)-(5-phospho-beta-D-ribosyl)glycinamide + (6S)-5,6,7,8-tetrahydrofolate + H(+) [RHEA:15053]

Sub-pathway: 5-amino-1-(5-phospho-D-ribosyl)imidazole from N(2)-formyl-N(1)-(5-phospho-D-ribosyl)glycinamide
Step 2 of 2: phosphoribosylformylglycinamidine cyclo-ligase (EC 6.3.3.1). Genes: purM (GO707_07445, A0A7K1T5Z2)
  2-formamido-N(1)-(5-O-phospho-beta-D-ribosyl)acetamidine + ATP = 5-amino-1-(5-phospho-beta-D-ribosyl)imidazole + ADP + phosphate + H(+) [RHEA:23032]

Sub-pathway: 5-amino-1-(5-phospho-D-ribosyl)imidazole-4-carboxylate from 5-amino-1-(5-phospho-D-ribosyl)imidazole (N5-CAIR route)
Step 2 of 2: 5-(carboxyamino)imidazole ribonucleotide mutase (EC 5.4.99.18). Genes: purE (GO707_02170, A0A7K1T309)
  5-carboxyamino-1-(5-phospho-D-ribosyl)imidazole + H(+) = 5-amino-1-(5-phospho-D-ribosyl)imidazole-4-carboxylate [RHEA:13193]

Sub-pathway: 5-amino-1-(5-phospho-D-ribosyl)imidazole-4-carboxamide from 5-amino-1-(5-phospho-D-ribosyl)imidazole-4-carboxylate
Step 1 of 2: phosphoribosylaminoimidazolesuccinocarboxamide synthase (EC 6.3.2.6). Genes: purC (GO707_05980, A0A7K1T591)
  5-amino-1-(5-phospho-D-ribosyl)imidazole-4-carboxylate + L-aspartate + ATP = (2S)-2-[5-amino-1-(5-phospho-beta-D-ribosyl)imidazole-4-carboxamido]succinate + ADP + phosphate + 2 H(+) [RHEA:22628]
Step 2 of 2: adenylosuccinate lyase (EC 4.3.2.2). Genes: GO707_05945 (A0A7K1T581)
  N(6)-(1,2-dicarboxyethyl)-AMP = fumarate + AMP [RHEA:16853]
  (2S)-2-[5-amino-1-(5-phospho-beta-D-ribosyl)imidazole-4-carboxamido]succinate = 5-amino-1-(5-phospho-beta-D-ribosyl)imidazole-4-carboxamide + fumarate [RHEA:23920]

Pathway: IMP biosynthesis via de novo pathway (purine metabolism) in Adlercreutzia rubneri.
